Pathway: Degradation of flavonoids - Pyrobaculum ferrireducens
KEGG pathway pyr00946
Organism: Pyrobaculum ferrireducens (Prokaryotes > Archaea > Thermoproteota > Pyrobaculum)
Derived from the reference map by orthology, which does not show that the pathway is active here.
Class: Metabolism > Biosynthesis of other secondary metabolites

[Reactions]
- Daidzin => Daidzein. Daidzin + H2O <=> Daidzein + beta-D-Glucose (R13051, EC 3.2.1.21). Catalysed by beta-glucosidase: P186_0066.
- Genistin => Genistein. Genistin + H2O <=> Genistein + beta-D-Glucose (R13052, EC 3.2.1.21). Catalysed by beta-glucosidase: P186_0066.
- Isoquercitrin => Quercetin. Isoquercitrin + H2O <=> Quercetin + beta-D-Glucose (R13065, EC 3.2.1.21). Catalysed by beta-glucosidase: P186_0066.
- Naringenin 7-O-beta-D-glucoside => Naringenin. Naringenin 7-O-beta-D-glucoside + H2O <=> Naringenin + beta-D-Glucose (R13081, EC 3.2.1.21). Catalysed by beta-glucosidase: P186_0066.
